One subsystem of EMBL GEMs Streptococcus criceti HS 6, a genome-scale metabolic model of Streptococcus criceti HS 6: 3 reactions.
The model file names no subsystems; reactions are grouped by the subsystem or pathway that their identifiers have in BiGG, VMH, KEGG or MetaCyc, so a group may be only a fragment of its pathway.

- H2O + Two disacharide linked murein units, pentapeptide crosslinked tetrapeptide (A2pm->D-ala) (middle of chain) => Two linked disacharide pentapeptide and tetrapeptide murein units (uncrosslinked, middle of chain) in the periplasm. Murein D,D-endopeptidase (murein5px4p) (periplasm), no gene assigned.
- Two linked disacharide tetrapeptide murein units (uncrosslinked, middle of chain) => 2 N-Acetyl-D-glucosamine(anhydrous)N-Acetylmuramyl-tetrapeptide in the periplasm. Murein lytic transglycosylase (murein4p4p) (periplasm), no gene assigned.
- N-Acetyl-D-glucosamine(anhydrous)N-Acetylmuramyl-tetrapeptide + H2O => L-alanine-D-glutamate-meso-2,6-diaminoheptanedioate-D-alanine + N-Acetyl-D-glucosamine(anhydrous)N-Acetylmuramic acid in the periplasm. N-Acetyl-D-glucosamine(anhydrous)N-Acetylmuramyl-tetrapeptide amidase (periplasm), no gene assigned.

Subsystem: Murein Recycling